D-alanine biosynthesis in Terriglobus saanensis SP1PR4

Class: Amino-acid biosynthesis. Proteins placed by automatic annotation (unreviewed entries).

Sub-pathway: D-alanine from L-alanine
Step 1 of 1: alanine racemase (EC 5.1.1.1). Genes: AciPR4_4076 (E8V4K0)
  L-alanine = D-alanine [RHEA:20249]
